DTTP biosynthesis in Neoroseomonas alkaliterrae

Class: Pyrimidine metabolism. Proteins placed by automatic annotation (unreviewed entries).

Member: thymidylate synthase (FAD) (EC 2.1.1.148). Genes: thyX (FHS88_001139, A0A840Y4D8)
  dUMP + (6R)-5,10-methylene-5,6,7,8-tetrahydrofolate + NADPH + H(+) = dTMP + (6S)-5,6,7,8-tetrahydrofolate + NADP(+) [RHEA:29043]
